One subsystem of AGORA2 Anaerotruncus colihominis ERR1022453, a genome-scale metabolic model of Anaerotruncus colihominis ERR1022453, version 2.01: 130 reactions and 173 genes (part 1 of 2).

reaction | equation | compartment | EC | gene rule | PMID
2-Oxobutanoate transport via proton symport, reversible | 2-Oxobutanoate [extracellular space] + H+ [extracellular space] <-> 2-Oxobutanoate [cytosol] + H+ [cytosol] | several | - | - | -
N-acetylgalactosamine reversible transport via proton symport | N-acetyl-D-galactosamine [extracellular space] + H+ [extracellular space] <-> N-acetyl-D-galactosamine [cytosol] + H+ [cytosol] | several | - | - | -
N-acetylglucosamine transport via proton symport irreversible | N-acetyl-D-glucosamine [extracellular space] + H+ [extracellular space] -> N-acetyl-D-glucosamine [cytosol] + H+ [cytosol] | several | - | - | -
N-Acetyl-D-glucosamine transport via PEP:Pyr PTS | N-acetyl-D-glucosamine [extracellular space] + Phosphoenolpyruvate [cytosol] -> N-acetyl-D-glucosamine 6-phosphate(2-) [cytosol] + Pyruvate [cytosol] | several | 2.7.1.69 | ERR1022453.contigs.RAST.CDS.1050 and ERR1022453.contigs.RAST.CDS.1050 and unknown gene and ERR1022453.contigs.RAST.CDS.1048 | -
Transport of Pyruvate Reversible via Proton Symport | H+ [extracellular space] + Pyruvate [extracellular space] <-> H+ [cytosol] + Pyruvate [cytosol] | several | - | - | -
N-acetyl-D-mannosamine proton symport | N-acetyl-D-mannosamine [extracellular space] + H+ [extracellular space] <-> N-acetyl-D-mannosamine [cytosol] + H+ [cytosol] | several | - | - | -
N-acetylneuraminic acid uptake via ABC transporter | N-acetylneuraminate [extracellular space] + ATP [cytosol] + H2O [cytosol] -> N-acetylneuraminate [cytosol] + ADP [cytosol] + H+ [cytosol] + phosphate [cytosol] | several | - | - | -
acetate transporter | Acetate [extracellular space] <-> Acetate [cytosol] | several | - | - | -
Adenosylcobalamin transport via ABC system | Adenosylcobalamin [extracellular space] + ATP [cytosol] + H2O [cytosol] -> Adenosylcobalamin [cytosol] + ADP [cytosol] + H+ [cytosol] + phosphate [cytosol] | several | - | (ERR1022453.contigs.RAST.CDS.848 or ERR1022453.contigs.RAST.CDS.664) and unknown gene and ERR1022453.contigs.RAST.CDS.2614 | -
L-alanyl-L-aspartate transport via ABC system | L-alanyl-L-aspartate [extracellular space] + ATP [cytosol] + H2O [cytosol] -> ADP [cytosol] + L-alanyl-L-aspartate [cytosol] + H+ [cytosol] + phosphate [cytosol] | several | - | (ERR1022453.contigs.RAST.CDS.674 or ERR1022453.contigs.RAST.CDS.764 or ERR1022453.contigs.RAST.CDS.2124 or ERR1022453.contigs.RAST.CDS.1934 or ERR1022453.contigs.RAST.CDS.2244) or (ERR1022453.contigs.RAST.CDS.2243 or ERR1022453.contigs.RAST.CDS.2123 or ERR1022453.contigs.RAST.CDS.1935 or ERR1022453.contigs.RAST.CDS.763) or (ERR1022453.contigs.RAST.CDS.2239 or ERR1022453.contigs.RAST.CDS.1938 or ERR1022453.contigs.RAST.CDS.1036) or (ERR1022453.contigs.RAST.CDS.2913 or ERR1022453.contigs.RAST.CDS.760 or ERR1022453.contigs.RAST.CDS.2125) | -
L-alanyl-L-glutamine transport via ABC system | L-alanyl-L-glutamine [extracellular space] + ATP [cytosol] + H2O [cytosol] -> ADP [cytosol] + L-alanyl-L-glutamine [cytosol] + H+ [cytosol] + phosphate [cytosol] | several | - | (ERR1022453.contigs.RAST.CDS.2244 or ERR1022453.contigs.RAST.CDS.2124 or ERR1022453.contigs.RAST.CDS.764 or ERR1022453.contigs.RAST.CDS.674 or ERR1022453.contigs.RAST.CDS.1934) or (ERR1022453.contigs.RAST.CDS.2243 or ERR1022453.contigs.RAST.CDS.2123 or ERR1022453.contigs.RAST.CDS.1935 or ERR1022453.contigs.RAST.CDS.763) or (ERR1022453.contigs.RAST.CDS.1938 or ERR1022453.contigs.RAST.CDS.1036 or ERR1022453.contigs.RAST.CDS.2239) or (ERR1022453.contigs.RAST.CDS.760 or ERR1022453.contigs.RAST.CDS.2125 or ERR1022453.contigs.RAST.CDS.2913) | -
L-alanyl-L-glutamate transport via ABC system | L-alanyl-L-glutamate [extracellular space] + ATP [cytosol] + H2O [cytosol] -> ADP [cytosol] + L-alanyl-L-glutamate [cytosol] + H+ [cytosol] + phosphate [cytosol] | several | - | (ERR1022453.contigs.RAST.CDS.2124 or ERR1022453.contigs.RAST.CDS.764 or ERR1022453.contigs.RAST.CDS.674 or ERR1022453.contigs.RAST.CDS.1934 or ERR1022453.contigs.RAST.CDS.2244) or (ERR1022453.contigs.RAST.CDS.1935 or ERR1022453.contigs.RAST.CDS.763 or ERR1022453.contigs.RAST.CDS.2243 or ERR1022453.contigs.RAST.CDS.2123) or (ERR1022453.contigs.RAST.CDS.2239 or ERR1022453.contigs.RAST.CDS.1036 or ERR1022453.contigs.RAST.CDS.1938) or (ERR1022453.contigs.RAST.CDS.2913 or ERR1022453.contigs.RAST.CDS.2125 or ERR1022453.contigs.RAST.CDS.760) | -
L-alanylglycine transport via ABC system | L-alanylglycine [extracellular space] + ATP [cytosol] + H2O [cytosol] -> ADP [cytosol] + L-alanylglycine [cytosol] + H+ [cytosol] + phosphate [cytosol] | several | - | (ERR1022453.contigs.RAST.CDS.1934 or ERR1022453.contigs.RAST.CDS.764 or ERR1022453.contigs.RAST.CDS.2124 or ERR1022453.contigs.RAST.CDS.674 or ERR1022453.contigs.RAST.CDS.2244) or (ERR1022453.contigs.RAST.CDS.1935 or ERR1022453.contigs.RAST.CDS.763 or ERR1022453.contigs.RAST.CDS.2243 or ERR1022453.contigs.RAST.CDS.2123) or (ERR1022453.contigs.RAST.CDS.2239 or ERR1022453.contigs.RAST.CDS.1036 or ERR1022453.contigs.RAST.CDS.1938) or (ERR1022453.contigs.RAST.CDS.2125 or ERR1022453.contigs.RAST.CDS.760 or ERR1022453.contigs.RAST.CDS.2913) | -
L-alanyl-L-histidine transport via ABC system | L-alanyl-L-histidine [extracellular space] + ATP [cytosol] + H2O [cytosol] -> ADP [cytosol] + L-alanyl-L-histidine [cytosol] + H+ [cytosol] + phosphate [cytosol] | several | - | (ERR1022453.contigs.RAST.CDS.764 or ERR1022453.contigs.RAST.CDS.2124 or ERR1022453.contigs.RAST.CDS.674 or ERR1022453.contigs.RAST.CDS.1934 or ERR1022453.contigs.RAST.CDS.2244) or (ERR1022453.contigs.RAST.CDS.2123 or ERR1022453.contigs.RAST.CDS.2243 or ERR1022453.contigs.RAST.CDS.763 or ERR1022453.contigs.RAST.CDS.1935) or (ERR1022453.contigs.RAST.CDS.1036 or ERR1022453.contigs.RAST.CDS.1938 or ERR1022453.contigs.RAST.CDS.2239) or (ERR1022453.contigs.RAST.CDS.760 or ERR1022453.contigs.RAST.CDS.2125 or ERR1022453.contigs.RAST.CDS.2913) | -
L-alanyl-L-leucine transport via ABC system | L-alanyl-L-leucine [extracellular space] + ATP [cytosol] + H2O [cytosol] -> ADP [cytosol] + L-alanyl-L-leucine [cytosol] + H+ [cytosol] + phosphate [cytosol] | several | - | (ERR1022453.contigs.RAST.CDS.674 or ERR1022453.contigs.RAST.CDS.2124 or ERR1022453.contigs.RAST.CDS.764 or ERR1022453.contigs.RAST.CDS.1934 or ERR1022453.contigs.RAST.CDS.2244) or (ERR1022453.contigs.RAST.CDS.2243 or ERR1022453.contigs.RAST.CDS.2123 or ERR1022453.contigs.RAST.CDS.1935 or ERR1022453.contigs.RAST.CDS.763) or (ERR1022453.contigs.RAST.CDS.1938 or ERR1022453.contigs.RAST.CDS.1036 or ERR1022453.contigs.RAST.CDS.2239) or (ERR1022453.contigs.RAST.CDS.760 or ERR1022453.contigs.RAST.CDS.2125 or ERR1022453.contigs.RAST.CDS.2913) | -
L-alanyl-L-threonine transport via ABC system | L-alanyl-L-threonine [extracellular space] + ATP [cytosol] + H2O [cytosol] -> ADP [cytosol] + L-alanyl-L-threonine [cytosol] + H+ [cytosol] + phosphate [cytosol] | several | - | (ERR1022453.contigs.RAST.CDS.2124 or ERR1022453.contigs.RAST.CDS.764 or ERR1022453.contigs.RAST.CDS.674 or ERR1022453.contigs.RAST.CDS.1934 or ERR1022453.contigs.RAST.CDS.2244) or (ERR1022453.contigs.RAST.CDS.2243 or ERR1022453.contigs.RAST.CDS.2123 or ERR1022453.contigs.RAST.CDS.1935 or ERR1022453.contigs.RAST.CDS.763) or (ERR1022453.contigs.RAST.CDS.2239 or ERR1022453.contigs.RAST.CDS.1938 or ERR1022453.contigs.RAST.CDS.1036) or (ERR1022453.contigs.RAST.CDS.2913 or ERR1022453.contigs.RAST.CDS.760 or ERR1022453.contigs.RAST.CDS.2125) | -
L-Alanine Reversible Transport via Proton Symport | L-alanine [extracellular space] + H+ [extracellular space] <-> L-alanine [cytosol] + H+ [cytosol] | several | - | - | -
Allatoin transport in via proton symport | Allantoin [extracellular space] + H+ [extracellular space] <-> Allantoin [cytosol] + H+ [cytosol] | several | - | ERR1022453.contigs.RAST.CDS.4311 or ERR1022453.contigs.RAST.CDS.1952 or ERR1022453.contigs.RAST.CDS.4268 | -
arbutin transport via PEP:Pyr PTS | Arbutin [extracellular space] + Phosphoenolpyruvate [cytosol] -> Arbutin 6-phosphate [cytosol] + Pyruvate [cytosol] | several | - | ERR1022453.contigs.RAST.CDS.1047 and ERR1022453.contigs.RAST.CDS.1048 and ERR1022453.contigs.RAST.CDS.1047 and unknown gene and ERR1022453.contigs.RAST.CDS.1047 | -
L-arabinose transport via ABC system | L-arabinose [extracellular space] + ATP [cytosol] + H2O [cytosol] -> ADP [cytosol] + L-arabinose [cytosol] + H+ [cytosol] + phosphate [cytosol] | several | 3.6.3.17 | ERR1022453.contigs.RAST.CDS.1972 or ERR1022453.contigs.RAST.CDS.1826 or ERR1022453.contigs.RAST.CDS.1827 or ERR1022453.contigs.RAST.CDS.1828 | -
arsenite transport via diffusion | arsenite [extracellular space] <-> arsenite [cytosol] | several | - | ERR1022453.contigs.RAST.CDS.3453 or ERR1022453.contigs.RAST.CDS.4171 | -
Arsenate transport via permease | arsenate [extracellular space] <-> arsenate [cytosol] | several | - | ERR1022453.contigs.RAST.CDS.3453 or ERR1022453.contigs.RAST.CDS.4171 | -
Transport of (R)-3-hydroxybutanoate [extraorganism-cytosol](passive) | (R)-3-hydroxybutyrate [extracellular space] <-> (R)-3-hydroxybutyrate [cytosol] | several | - | ERR1022453.contigs.RAST.CDS.656 | -
Butyrate Transport via Proton Symport, Reversible | Butyrate [extracellular space] + H+ [extracellular space] <-> Butyrate [cytosol] + H+ [cytosol] | several | - | - | -
Calcium transport via proton antiport, irreversible | calcium(2+) [extracellular space] + H+ [cytosol] -> calcium(2+) [cytosol] + H+ [extracellular space] | several | - | - | -
Cob(1)alamin transport via ABC system | ATP [cytosol] + Cob(I)alamin [extracellular space] + H2O [cytosol] -> ADP [cytosol] + Cob(I)alamin [cytosol] + H+ [cytosol] + phosphate [cytosol] | several | 3.6.3.33 | (ERR1022453.contigs.RAST.CDS.848 or ERR1022453.contigs.RAST.CDS.664) and ERR1022453.contigs.RAST.CDS.2614 and unknown genes | -
Cob(II)alamin transport via ABC system | ATP [cytosol] + Cob(II)alamin [extracellular space] + H2O [cytosol] -> ADP [cytosol] + Cob(II)alamin [cytosol] + H+ [cytosol] + phosphate [cytosol] | several | - | (ERR1022453.contigs.RAST.CDS.848 or ERR1022453.contigs.RAST.CDS.664) and unknown gene and ERR1022453.contigs.RAST.CDS.2614 | -
cadmium transport out via ABC system | ATP [cytosol] + Cadmium [cytosol] + H2O [cytosol] -> ADP [cytosol] + Cadmium [extracellular space] + H+ [cytosol] + phosphate [cytosol] | several | 3.6.3.3, 3.6.3.46 | ERR1022453.contigs.RAST.CDS.1467 or ERR1022453.contigs.RAST.CDS.2760 or ERR1022453.contigs.RAST.CDS.3275 or ERR1022453.contigs.RAST.CDS.1692 or ERR1022453.contigs.RAST.CDS.1677 | -
Cellobiose transport via ATP transporter | ATP [cytosol] + cellobiose [extracellular space] + H2O [cytosol] -> ADP [cytosol] + cellobiose [cytosol] + H+ [cytosol] + phosphate [cytosol] | several | - | - | -
L-cysteinylglycine transport via ABC system | ATP [cytosol] + L-cysteinylglycine [extracellular space] + H2O [cytosol] -> ADP [cytosol] + L-cysteinylglycine [cytosol] + H+ [cytosol] + phosphate [cytosol] | several | - | (ERR1022453.contigs.RAST.CDS.1934 or ERR1022453.contigs.RAST.CDS.674 or ERR1022453.contigs.RAST.CDS.764 or ERR1022453.contigs.RAST.CDS.2124 or ERR1022453.contigs.RAST.CDS.2244) or (ERR1022453.contigs.RAST.CDS.763 or ERR1022453.contigs.RAST.CDS.1935 or ERR1022453.contigs.RAST.CDS.2123 or ERR1022453.contigs.RAST.CDS.2243) or (ERR1022453.contigs.RAST.CDS.2239 or ERR1022453.contigs.RAST.CDS.1938 or ERR1022453.contigs.RAST.CDS.1036) or (ERR1022453.contigs.RAST.CDS.2125 or ERR1022453.contigs.RAST.CDS.760 or ERR1022453.contigs.RAST.CDS.2913) | -
CO2 Transporter via Diffusion | CO2 [extracellular space] <-> CO2 [cytosol] | several | - | - | -
cobalt transport in/out via permease (no H+) | Co2+ [cytosol] <-> Co2+ [extracellular space] | several | - | ERR1022453.contigs.RAST.CDS.2821 or ERR1022453.contigs.RAST.CDS.3824 | -
chromate transport out via proton antiport | chromate [cytosol] + H+ [extracellular space] <-> chromate [extracellular space] + H+ [cytosol] | several | - | ERR1022453.contigs.RAST.CDS.1404 or ERR1022453.contigs.RAST.CDS.4192 or ERR1022453.contigs.RAST.CDS.4193 or ERR1022453.contigs.RAST.CDS.1405 | -
cytosine transport in via proton symport | cytosine [extracellular space] + H+ [extracellular space] -> cytosine [cytosol] + H+ [cytosol] | several | - | ERR1022453.contigs.RAST.CDS.4311 or ERR1022453.contigs.RAST.CDS.1952 or ERR1022453.contigs.RAST.CDS.4268 | -
M-diaminopimelic acid ABC transport | meso-2,6-Diaminoheptanedioate [extracellular space] + ATP [cytosol] + H2O [cytosol] -> meso-2,6-Diaminoheptanedioate [cytosol] + ADP [cytosol] + H+ [cytosol] + phosphate [cytosol] | several | - | - | -
2-dehydro-3-deoxy-D-gluconate transport via proton symport, reversible | 2-Dehydro-3-deoxy-D-gluconate [extracellular space] + H+ [extracellular space] <-> 2-Dehydro-3-deoxy-D-gluconate [cytosol] + H+ [cytosol] | several | - | ERR1022453.contigs.RAST.CDS.2081 | -
Dextrin uptake via ABC transporter | ATP [cytosol] + Dextrin [extracellular space] + H2O [cytosol] -> ADP [cytosol] + Dextrin [cytosol] + H+ [cytosol] + phosphate [cytosol] | several | - | - | -
Deoxyribose transport via ABC system | ATP [cytosol] + 2-deoxy-D-ribose [extracellular space] + H2O [cytosol] -> ADP [cytosol] + 2-deoxy-D-ribose [cytosol] + H+ [cytosol] + phosphate [cytosol] | several | - | (ERR1022453.contigs.RAST.CDS.4251 or ERR1022453.contigs.RAST.CDS.3533 or ERR1022453.contigs.RAST.CDS.3000) and unknown gene and (ERR1022453.contigs.RAST.CDS.2960 or ERR1022453.contigs.RAST.CDS.2811 or ERR1022453.contigs.RAST.CDS.2999 or ERR1022453.contigs.RAST.CDS.3462 or ERR1022453.contigs.RAST.CDS.1126 or ERR1022453.contigs.RAST.CDS.3012 or ERR1022453.contigs.RAST.CDS.3209 or ERR1022453.contigs.RAST.CDS.3222 or ERR1022453.contigs.RAST.CDS.3535 or ERR1022453.contigs.RAST.CDS.3365 or ERR1022453.contigs.RAST.CDS.4306 or ERR1022453.contigs.RAST.CDS.2962 or ERR1022453.contigs.RAST.CDS.4250 or ERR1022453.contigs.RAST.CDS.3954 or ERR1022453.contigs.RAST.CDS.3013) and (ERR1022453.contigs.RAST.CDS.3463 or ERR1022453.contigs.RAST.CDS.3534 or ERR1022453.contigs.RAST.CDS.3366 or ERR1022453.contigs.RAST.CDS.3595 or ERR1022453.contigs.RAST.CDS.1127 or ERR1022453.contigs.RAST.CDS.2810 or ERR1022453.contigs.RAST.CDS.2980 or ERR1022453.contigs.RAST.CDS.3210 or ERR1022453.contigs.RAST.CDS.4252 or ERR1022453.contigs.RAST.CDS.3005 or ERR1022453.contigs.RAST.CDS.3011 or ERR1022453.contigs.RAST.CDS.1261 or ERR1022453.contigs.RAST.CDS.2998 or ERR1022453.contigs.RAST.CDS.4307 or ERR1022453.contigs.RAST.CDS.2959 or ERR1022453.contigs.RAST.CDS.840) | -
iron (II) transport via ABC system | ATP [cytosol] + Fe2+ [extracellular space] + H2O [cytosol] -> ADP [cytosol] + Fe2+ [cytosol] + H+ [cytosol] + phosphate [cytosol] | several | - | ERR1022453.contigs.RAST.CDS.2251 or ERR1022453.contigs.RAST.CDS.3116 or ERR1022453.contigs.RAST.CDS.518 or ERR1022453.contigs.RAST.CDS.881 | -
iron (III) transport via ABC system | ATP [cytosol] + Fe3+ [extracellular space] + H2O [cytosol] -> ADP [cytosol] + Fe3+ [cytosol] + H+ [cytosol] + phosphate [cytosol] | several | 3.6.3.30 | - | -
iron (III) dicitrate transport via ABC system | ATP [cytosol] + 2 Citrate [extracellular space] + Fe3+ [extracellular space] + H2O [cytosol] -> ADP [cytosol] + 2 Citrate [cytosol] + Fe3+ [cytosol] + H+ [cytosol] + phosphate [cytosol] | several | - | ERR1022453.contigs.RAST.CDS.491 | -
Folate Transport via Proton Symport | Folate [extracellular space] + H+ [extracellular space] <-> Folate [cytosol] + H+ [cytosol] | several | - | - | -
D-fructose transport via PEP:Pyr PTS | D-Fructose [extracellular space] + Phosphoenolpyruvate [cytosol] -> D-Fructose 1-phosphate [cytosol] + Pyruvate [cytosol] | several | - | unknown gene and ERR1022453.contigs.RAST.CDS.1048 and unknown genes | -
fumarate reversible transport via symport | Fumarate [extracellular space] + H+ [extracellular space] <-> Fumarate [cytosol] + H+ [cytosol] | several | - | ERR1022453.contigs.RAST.CDS.1250 or ERR1022453.contigs.RAST.CDS.4123 | -
Galactitol transport via PEP:Pyr PTS | galactitol [extracellular space] + Phosphoenolpyruvate [cytosol] -> Galactitol 1-phosphate [cytosol] + Pyruvate [cytosol] | several | - | unknown genes and ERR1022453.contigs.RAST.CDS.1048 and unknown gene | -
galacturonate transport in via proton symport | D-Galacturonate [cytosol] + H+ [cytosol] <-> D-Galacturonate [extracellular space] + H+ [extracellular space] | several | - | - | -
D-galactose transport via ABC system | ATP [cytosol] + D-Galactose [extracellular space] + H2O [cytosol] -> ADP [cytosol] + D-Galactose [cytosol] + H+ [cytosol] + phosphate [cytosol] | several | 3.6.3.17 | ERR1022453.contigs.RAST.CDS.3285 and ERR1022453.contigs.RAST.CDS.3286 and (ERR1022453.contigs.RAST.CDS.3281 or ERR1022453.contigs.RAST.CDS.3288) | -
D-glucosamine transport via PEP:Pyr PTS | D-Glucosamine [extracellular space] + Phosphoenolpyruvate [cytosol] -> D-Glucosamine 6-phosphate [cytosol] + Pyruvate [cytosol] | several | - | ERR1022453.contigs.RAST.CDS.1048 and unknown gene | -
D-glucose transport via ABC system | ATP [cytosol] + D-glucose [extracellular space] + H2O [cytosol] -> ADP [cytosol] + D-glucose [cytosol] + H+ [cytosol] + phosphate [cytosol] | several | 3.6.3.17 | ERR1022453.contigs.RAST.CDS.1972 | -
D-glucose transport via PEP:Pyr PTS | D-glucose [extracellular space] + Phosphoenolpyruvate [cytosol] -> D-Glucose 6-phosphate [cytosol] + Pyruvate [cytosol] | several | - | unknown genes and ERR1022453.contigs.RAST.CDS.1048 | -
L-glutamine transport via ABC system | ATP [cytosol] + L-glutamine [extracellular space] + H2O [cytosol] -> ADP [cytosol] + L-glutamine [cytosol] + H+ [cytosol] + phosphate [cytosol] | several | 3.6.3.21 | unknown gene and (ERR1022453.contigs.RAST.CDS.2289 or ERR1022453.contigs.RAST.CDS.2290) and unknown gene | -
Glycyl-L-asparagine transport via ABC system | ATP [cytosol] + Glycyl-L-asparagine [extracellular space] + H2O [cytosol] -> ADP [cytosol] + Glycyl-L-asparagine [cytosol] + H+ [cytosol] + phosphate [cytosol] | several | - | (ERR1022453.contigs.RAST.CDS.764 or ERR1022453.contigs.RAST.CDS.2124 or ERR1022453.contigs.RAST.CDS.674 or ERR1022453.contigs.RAST.CDS.1934 or ERR1022453.contigs.RAST.CDS.2244) or (ERR1022453.contigs.RAST.CDS.2123 or ERR1022453.contigs.RAST.CDS.2243 or ERR1022453.contigs.RAST.CDS.763 or ERR1022453.contigs.RAST.CDS.1935) or (ERR1022453.contigs.RAST.CDS.1938 or ERR1022453.contigs.RAST.CDS.1036 or ERR1022453.contigs.RAST.CDS.2239) or (ERR1022453.contigs.RAST.CDS.2913 or ERR1022453.contigs.RAST.CDS.2125 or ERR1022453.contigs.RAST.CDS.760) | -
Glycyl-L-aspartate transport via ABC system | ATP [cytosol] + Glycyl-L-aspartate [extracellular space] + H2O [cytosol] -> ADP [cytosol] + Glycyl-L-aspartate [cytosol] + H+ [cytosol] + phosphate [cytosol] | several | - | (ERR1022453.contigs.RAST.CDS.674 or ERR1022453.contigs.RAST.CDS.764 or ERR1022453.contigs.RAST.CDS.2124 or ERR1022453.contigs.RAST.CDS.1934 or ERR1022453.contigs.RAST.CDS.2244) or (ERR1022453.contigs.RAST.CDS.2243 or ERR1022453.contigs.RAST.CDS.2123 or ERR1022453.contigs.RAST.CDS.1935 or ERR1022453.contigs.RAST.CDS.763) or (ERR1022453.contigs.RAST.CDS.2239 or ERR1022453.contigs.RAST.CDS.1938 or ERR1022453.contigs.RAST.CDS.1036) or (ERR1022453.contigs.RAST.CDS.2913 or ERR1022453.contigs.RAST.CDS.760 or ERR1022453.contigs.RAST.CDS.2125) | -
Gly-Cys ABC transporter | ATP [cytosol] + Gly-Cys [extracellular space] + H2O [cytosol] -> ADP [cytosol] + Gly-Cys [cytosol] + H+ [cytosol] + phosphate [cytosol] | several | - | (ERR1022453.contigs.RAST.CDS.2244 or ERR1022453.contigs.RAST.CDS.1934 or ERR1022453.contigs.RAST.CDS.674 or ERR1022453.contigs.RAST.CDS.2124 or ERR1022453.contigs.RAST.CDS.764) or (ERR1022453.contigs.RAST.CDS.2123 or ERR1022453.contigs.RAST.CDS.2243 or ERR1022453.contigs.RAST.CDS.763 or ERR1022453.contigs.RAST.CDS.1935) or (ERR1022453.contigs.RAST.CDS.1036 or ERR1022453.contigs.RAST.CDS.1938 or ERR1022453.contigs.RAST.CDS.2239) or (ERR1022453.contigs.RAST.CDS.2913 or ERR1022453.contigs.RAST.CDS.2125 or ERR1022453.contigs.RAST.CDS.760) | -
Glycyl-L-glutamine transport via ABC system | ATP [cytosol] + Glycyl-L-glutamine [extracellular space] + H2O [cytosol] -> ADP [cytosol] + Glycyl-L-glutamine [cytosol] + H+ [cytosol] + phosphate [cytosol] | several | - | (ERR1022453.contigs.RAST.CDS.2244 or ERR1022453.contigs.RAST.CDS.674 or ERR1022453.contigs.RAST.CDS.2124 or ERR1022453.contigs.RAST.CDS.764 or ERR1022453.contigs.RAST.CDS.1934) or (ERR1022453.contigs.RAST.CDS.2243 or ERR1022453.contigs.RAST.CDS.2123 or ERR1022453.contigs.RAST.CDS.1935 or ERR1022453.contigs.RAST.CDS.763) or (ERR1022453.contigs.RAST.CDS.1938 or ERR1022453.contigs.RAST.CDS.1036 or ERR1022453.contigs.RAST.CDS.2239) or (ERR1022453.contigs.RAST.CDS.2913 or ERR1022453.contigs.RAST.CDS.760 or ERR1022453.contigs.RAST.CDS.2125) | -
Glycyl-L-glutamate transport via ABC system | ATP [cytosol] + Glycyl-L-glutamate [extracellular space] + H2O [cytosol] -> ADP [cytosol] + Glycyl-L-glutamate [cytosol] + H+ [cytosol] + phosphate [cytosol] | several | - | (ERR1022453.contigs.RAST.CDS.2244 or ERR1022453.contigs.RAST.CDS.1934 or ERR1022453.contigs.RAST.CDS.674 or ERR1022453.contigs.RAST.CDS.2124 or ERR1022453.contigs.RAST.CDS.764) or (ERR1022453.contigs.RAST.CDS.763 or ERR1022453.contigs.RAST.CDS.1935 or ERR1022453.contigs.RAST.CDS.2123 or ERR1022453.contigs.RAST.CDS.2243) or (ERR1022453.contigs.RAST.CDS.2239 or ERR1022453.contigs.RAST.CDS.1036 or ERR1022453.contigs.RAST.CDS.1938) or (ERR1022453.contigs.RAST.CDS.2913 or ERR1022453.contigs.RAST.CDS.2125 or ERR1022453.contigs.RAST.CDS.760) | -
Transport of Glycylleucine by the Apical Pept1 Amino Acid Transporters | Glycylleucine [extracellular space] + H+ [extracellular space] -> Glycylleucine [cytosol] + H+ [cytosol] | several | - | (ERR1022453.contigs.RAST.CDS.2244 or ERR1022453.contigs.RAST.CDS.2124 or ERR1022453.contigs.RAST.CDS.764 or ERR1022453.contigs.RAST.CDS.674 or ERR1022453.contigs.RAST.CDS.1934) or (ERR1022453.contigs.RAST.CDS.2243 or ERR1022453.contigs.RAST.CDS.2123 or ERR1022453.contigs.RAST.CDS.1935 or ERR1022453.contigs.RAST.CDS.763) or (ERR1022453.contigs.RAST.CDS.2239 or ERR1022453.contigs.RAST.CDS.1036 or ERR1022453.contigs.RAST.CDS.1938) or (ERR1022453.contigs.RAST.CDS.760 or ERR1022453.contigs.RAST.CDS.2125 or ERR1022453.contigs.RAST.CDS.2913) | -
Glycyl-L-methionine transport via ABC system | ATP [cytosol] + Glycyl-L-methionine [extracellular space] + H2O [cytosol] -> ADP [cytosol] + Glycyl-L-methionine [cytosol] + H+ [cytosol] + phosphate [cytosol] | several | - | (ERR1022453.contigs.RAST.CDS.1934 or ERR1022453.contigs.RAST.CDS.2124 or ERR1022453.contigs.RAST.CDS.764 or ERR1022453.contigs.RAST.CDS.674 or ERR1022453.contigs.RAST.CDS.2244) or (ERR1022453.contigs.RAST.CDS.2243 or ERR1022453.contigs.RAST.CDS.2123 or ERR1022453.contigs.RAST.CDS.1935 or ERR1022453.contigs.RAST.CDS.763) or (ERR1022453.contigs.RAST.CDS.2239 or ERR1022453.contigs.RAST.CDS.1938 or ERR1022453.contigs.RAST.CDS.1036) or (ERR1022453.contigs.RAST.CDS.2125 or ERR1022453.contigs.RAST.CDS.760 or ERR1022453.contigs.RAST.CDS.2913) | -
Glycyl-L-phenylalanine transport via ABC system | ATP [cytosol] + Glycylphenylalanine [extracellular space] + H2O [cytosol] -> ADP [cytosol] + Glycylphenylalanine [cytosol] + H+ [cytosol] + phosphate [cytosol] | several | - | (ERR1022453.contigs.RAST.CDS.2244 or ERR1022453.contigs.RAST.CDS.764 or ERR1022453.contigs.RAST.CDS.2124 or ERR1022453.contigs.RAST.CDS.674 or ERR1022453.contigs.RAST.CDS.1934) or (ERR1022453.contigs.RAST.CDS.1935 or ERR1022453.contigs.RAST.CDS.763 or ERR1022453.contigs.RAST.CDS.2243 or ERR1022453.contigs.RAST.CDS.2123) or (ERR1022453.contigs.RAST.CDS.2239 or ERR1022453.contigs.RAST.CDS.1938 or ERR1022453.contigs.RAST.CDS.1036) or (ERR1022453.contigs.RAST.CDS.2125 or ERR1022453.contigs.RAST.CDS.760 or ERR1022453.contigs.RAST.CDS.2913) | -
Glycyl-L-proline transport via ABC system | ATP [cytosol] + Glycylproline [extracellular space] + H2O [cytosol] -> ADP [cytosol] + Glycylproline [cytosol] + H+ [cytosol] + phosphate [cytosol] | several | - | (ERR1022453.contigs.RAST.CDS.2244 or ERR1022453.contigs.RAST.CDS.1934 or ERR1022453.contigs.RAST.CDS.674 or ERR1022453.contigs.RAST.CDS.764 or ERR1022453.contigs.RAST.CDS.2124) or (ERR1022453.contigs.RAST.CDS.1935 or ERR1022453.contigs.RAST.CDS.763 or ERR1022453.contigs.RAST.CDS.2243 or ERR1022453.contigs.RAST.CDS.2123) or (ERR1022453.contigs.RAST.CDS.1938 or ERR1022453.contigs.RAST.CDS.1036 or ERR1022453.contigs.RAST.CDS.2239) or (ERR1022453.contigs.RAST.CDS.2913 or ERR1022453.contigs.RAST.CDS.760 or ERR1022453.contigs.RAST.CDS.2125) | -

Subsystem: Transport, extracellular